L-glutamate biosynthesis via GLT pathway in Laccaria amethystina LaAM-08-1

Class: Amino-acid biosynthesis. Proteins placed by automatic annotation (unreviewed entries).

Sub-pathway: L-glutamate from 2-oxoglutarate and L-glutamine (NAD(+) route)
Step 1 of 1: glutamate synthase (NADH) (EC 1.4.1.14). Genes: K443DRAFT_674242 (A0A0C9XN68)
  2 L-glutamate + NAD(+) = L-glutamine + 2-oxoglutarate + NADH + H(+) [RHEA:13753]
